Organism: Cohnella endophytica. Proteins placed by automatic annotation (unreviewed entries).

Sub-pathway: (R)-pantoate from 3-methyl-2-oxobutanoate
Step 1 of 2: 3-methyl-2-oxobutanoate hydroxymethyltransferase (EC 2.1.2.11). Genes: panB (D7Z26_03275, A0A494Y8P7)
  (6R)-5,10-methylene-5,6,7,8-tetrahydrofolate + 3-methyl-2-oxobutanoate + H2O = 2-dehydropantoate + (6S)-5,6,7,8-tetrahydrofolate [RHEA:11824]
Step 2 of 2: 2-dehydropantoate 2-reductase (EC 1.1.1.169). Genes: D7Z26_24065 (A0A494XCL7), D7Z26_08585 (A0A494Y4N5)
  (R)-pantoate + NADP(+) = 2-dehydropantoate + NADPH + H(+) [RHEA:16233]

Sub-pathway: beta-alanine from L-aspartate
Step 1 of 1: aspartate 1-decarboxylase (EC 4.1.1.11). Genes: panD (D7Z26_03265, A0A494Y411)
  L-aspartate + H(+) = beta-alanine + CO2 [RHEA:19497]

Sub-pathway: (R)-pantothenate from (R)-pantoate and beta-alanine
Step 1 of 1: pantoate--beta-alanine ligase (AMP-forming) (EC 6.3.2.1). Genes: panC (D7Z26_03270, A0A494YAR8)
  (R)-pantoate + beta-alanine + ATP = (R)-pantothenate + AMP + diphosphate + H(+) [RHEA:10912]

Pathway: (R)-pantothenate biosynthesis (cofactor biosynthesis) in Cohnella endophytica.
